Alpha-ribazole biosynthesis in Aminipila butyrica

Class: Nucleoside biosynthesis. Proteins placed by automatic annotation (unreviewed entries).

Sub-pathway: alpha-ribazole from 5,6-dimethylbenzimidazole
Step 1 of 2: nicotinate-nucleotide--dimethylbenzimidazole phosphoribosyltransferase (EC 2.4.2.21). Genes: cobT (Ami103574_11620, A0A858BXM1)
  5,6-dimethylbenzimidazole + nicotinate beta-D-ribonucleotide = alpha-ribazole 5'-phosphate + nicotinate + H(+) [RHEA:11196]
